Protein pupylation in Leekyejoonella antrihumi

Class: Protein modification. Proteins placed by automatic annotation (unreviewed entries).

Other members. Genes: pafA (FGL98_08945, A0A563E2V6)
